One subsystem of PanModelwithfullOG (Yeast-Species-GEMs, pan), a genome-scale metabolic model of Saccharomyces cerevisiae S288C: 3 reactions and 11 genes.

1. aspartate kinase, EC 2.7.2.4
   ATP + L-aspartate => 4-phospho-L-aspartate + ADP  (cytoplasm)
   Genes: HOM3 or yHAB159_Kazachstania_solicola@Seq_1278

2. aspartate-semialdehyde dehydrogenase, EC 1.2.1.11
   4-phospho-L-aspartate + H+ + NADPH => L-aspartate 4-semialdehyde + NADP(+) + phosphate  (cytoplasm)
   Genes: HOM2 or yHMPu5000026142_Citeromyces_matritensis@Seq_1151 or yHMPu5000026142_Citeromyces_matritensis@Seq_237 or yHMPu5000026142_Citeromyces_matritensis@Seq_7132 or yHMPu5000034631_Martiniozyma_abiesophila@Seq_3738 or yHMPu5000035335_Candida_blattae@Seq_3595 or yHMPu5000035673_Candida_orba@Seq_5523

3. sulfate adenylyltransferase, EC 2.7.7.4
   ATP + H+ + sulphate => 5'-adenylyl sulfate + diphosphate  (cytoplasm)
   Genes: Metschnikowia_santaceciliae@Seq_5843 or MET3

Genes: HOM3, yHAB159_Kazachstania_solicola@Seq_1278, HOM2, yHMPu5000026142_Citeromyces_matritensis@Seq_1151, yHMPu5000026142_Citeromyces_matritensis@Seq_237, yHMPu5000026142_Citeromyces_matritensis@Seq_7132, yHMPu5000034631_Martiniozyma_abiesophila@Seq_3738, yHMPu5000035335_Candida_blattae@Seq_3595, yHMPu5000035673_Candida_orba@Seq_5523, Metschnikowia_santaceciliae@Seq_5843, MET3

Subsystem: Monobactam biosynthesis